Phenylalanine metabolism in Clostridiales incertae sedis nov ERR2221388
Subsystem of AGORA2 Clostridiales incertae sedis nov ERR2221388, a genome-scale metabolic model of Clostridiales incertae sedis nov ERR2221388, version 2.01. It holds 12 reactions and 15 genes.

reaction | equation | compartment | EC | gene rule | PMID
DDPA: 3-deoxy-D-arabino-heptulosonate 7-phosphate synthetase | D-Erythrose 4-phosphate + H2O + Phosphoenolpyruvate -> 2-Dehydro-3-deoxy-D-arabino-heptonate 7-phosphate + phosphate | cytosol | 4.1.2.15 | Clostridiales_incertae_sedis_nov_ERR2221388.RAST.CDS.1613 | -
DHQS: 3-dehydroquinate synthase | 2-Dehydro-3-deoxy-D-arabino-heptonate 7-phosphate -> 3-Dehydroquinate + phosphate | cytosol | 4.2.3.4 | Clostridiales_incertae_sedis_nov_ERR2221388.RAST.CDS.1611 | -
DHQTi: 3-dehydroquinate dehydratase, irreversible | 3-Dehydroquinate -> 3-Dehydroshikimate + H2O | cytosol | 4.2.1.10 | Clostridiales_incertae_sedis_nov_ERR2221388.RAST.CDS.3478 | -
SHK3Dr: shikimate dehydrogenase | 3-Dehydroshikimate + H+ + NADPH <-> NADP+ + Shikimate | cytosol | 1.1.1.25 | - | -
SHKK: shikimate kinase | ATP + Shikimate -> ADP + H+ + Shikimate 5-phosphate | cytosol | 2.7.1.71 | Clostridiales_incertae_sedis_nov_ERR2221388.RAST.CDS.1607 or Clostridiales_incertae_sedis_nov_ERR2221388.RAST.CDS.282 | -
PSCVT: 3-phosphoshikimate 1-carboxyvinyltransferase | Phosphoenolpyruvate + Shikimate 5-phosphate <-> 5-O-(1-Carboxyvinyl)-3-phosphoshikimate + phosphate | cytosol | 2.5.1.19 | Clostridiales_incertae_sedis_nov_ERR2221388.RAST.CDS.1610 | -
CHORS: chorismate synthase | 5-O-(1-Carboxyvinyl)-3-phosphoshikimate -> chorismate + phosphate | cytosol | 4.2.3.5 | Clostridiales_incertae_sedis_nov_ERR2221388.RAST.CDS.1609 | -
CHORM: chorismate mutase | chorismate -> Prephenate | cytosol | 5.4.99.5 | Clostridiales_incertae_sedis_nov_ERR2221388.RAST.CDS.1608 or Clostridiales_incertae_sedis_nov_ERR2221388.RAST.CDS.1608 | -
PPNDH: prephenate dehydratase | H+ + Prephenate -> CO2 + H2O + keto-phenylpyruvate | cytosol | 4.2.1.51 | Clostridiales_incertae_sedis_nov_ERR2221388.RAST.CDS.1608 or Clostridiales_incertae_sedis_nov_ERR2221388.RAST.CDS.1608 | -
PHETA1: Phenylalanine Transaminase | 2-Oxoglutarate + L-phenylalanine <-> L-glutamate + keto-phenylpyruvate | cytosol | 2.6.1.1, 2.6.1.42, 2.6.1.5, 2.6.1.57, 2.6.1.58, 2.6.1.9 | (Clostridiales_incertae_sedis_nov_ERR2221388.RAST.CDS.1844 or Clostridiales_incertae_sedis_nov_ERR2221388.RAST.CDS.3486) or Clostridiales_incertae_sedis_nov_ERR2221388.RAST.CDS.2897 or (Clostridiales_incertae_sedis_nov_ERR2221388.RAST.CDS.1094 or Clostridiales_incertae_sedis_nov_ERR2221388.RAST.CDS.163 or Clostridiales_incertae_sedis_nov_ERR2221388.RAST.CDS.3486 or Clostridiales_incertae_sedis_nov_ERR2221388.RAST.CDS.1844 or Clostridiales_incertae_sedis_nov_ERR2221388.RAST.CDS.2453) | -
HKNDDH: 2-hydroxy-6-ketonona-2,4-dienedioic acid hydrolase | H2O + 2-Hydroxy-6-oxonona-2,4-diene-1,9-dioate -> H+ + 2-Oxopent-4-enoate + Succinate | cytosol | 3.7.1.- | Clostridiales_incertae_sedis_nov_ERR2221388.RAST.CDS.3468 | -
HKNTDH: 2-hydroxy-6-ketononotrienedioate hydrolase | H2O + 2-hydroxy-6-ketononatrienedioate -> Fumarate + H+ + 2-Oxopent-4-enoate | cytosol | 3.7.1.14 | Clostridiales_incertae_sedis_nov_ERR2221388.RAST.CDS.3468 | -